Protein lipoylation via exogenous pathway in Caldithrix abyssi DSM 13497

Class: Protein modification. Proteins placed by automatic annotation (unreviewed entries).

Other members. Genes: Calab_3348 (H1XW47)
